A KEGG organism pathway
Organism: Solidesulfovibrio magneticus (Prokaryotes > Bacteria > Thermodesulfobacteriota > Solidesulfovibrio)
Derived from the reference map by orthology, which does not show that the pathway is active here.

Reactions:
* 4-Hydroxy-2-oxopentanoate => Acetaldehyde + Pyruvate. Acetaldehyde + Pyruvate <=> 4-Hydroxy-2-oxopentanoate (R00750, EC 4.1.3.39). Catalysed by 4-hydroxy 2-oxovalerate aldolase: nahM (DMR_24610).
* 2-Hydroxymuconate <=> gamma-Oxalocrotonate (R03966, EC 5.3.2.6). Catalysed by 4-oxalocrotonate tautomerase: DMR_26410.
* 2-Carboxy-2,5-dihydro-5-oxofuran-2-acetate <=> 2-Oxo-2,3-dihydrofuran-5-acetate. 2-Carboxy-2,5-dihydro-5-oxofuran-2-acetate <=> 2-Oxo-2,3-dihydrofuran-5-acetate + CO2 (R03470, EC 4.1.1.44). Catalysed by 4-carboxymuconolactone decarboxylase: DMR_13830.

This pathway is Benzoate degradation - Solidesulfovibrio magneticus.
KEGG pathway dma00362
Class: Metabolism > Xenobiotics biodegradation and metabolism
